Organism: Dictyostelium discoideum

Inferred computationally, by protein orthology, from the curated human pathway; names of forms and residue numbers follow that pathway's proteins.

Steps, following the curated links (steps without a link are placed after those that make their inputs):

(1) CYPs hydroxylate DHA to 14(R)-HDHA
Inputs: DHA + O2 + NADPH + H+
Outputs: H2O + NADP+ + 14(R)-HDHA
Location: cytosol
Catalysed by: CYP1A2,2C8,2C9,2D6,2E1,3A4 [endoplasmic reticulum membrane], monooxygenase activity
Where:
  DHA = (4Z,7Z,10Z,13Z,16Z,19Z)-docosahexaenoate
  14(R)-HDHA = (14R)-HDoHE(1-)
  CYP1A2,2C8,2C9,2D6,2E1,3A4 = any of Homologues of CYP2C19, Homologues of CYP2D6, Homologues of CYP2E1
  Homologues of CYP2C19 = any of CYP2C19 (cyp522A1), CYP2C19 (cyp516A1), CYP2C19 (cyp555A1), CYP2C19 (cyp515B1), CYP2C19 (cyp516B1), CYP2C19 (cyp515A1)
  Homologues of CYP2D6 = any of CYP2D6 (cyp522A1), CYP2D6 (cyp516A1), CYP2D6 (cyp555A1), CYP2D6 (cyp515B1), CYP2D6 (cyp516B1), CYP2D6 (cyp515A1)
  Homologues of CYP2E1 = any of CYP2E1 (cyp522A1), CYP2E1 (cyp516A1), CYP2E1 (cyp555A1), CYP2E1 (cyp515B1), CYP2E1 (cyp516B1), CYP2E1 (cyp515A1)
PMID: 25200603
Followed by: step 2

(2) CYP2E1 oxidises 14(R)-HDHA to 14(R),21(R)-diHDHA and 14(R),21(S)-diHDHA
Inputs: O2 + NADPH + 14(R)-HDHA + H+
Outputs: 14(R),21(S/R)-diHDHA + H2O + NADP+
Location: cytosol
Catalysed by: Homologues of CYP2E1 [endoplasmic reticulum membrane], monooxygenase activity
Where:
  14(R),21(S/R)-diHDHA = any of 14(R),21(S)-diHDHA, 14(R),21(R)-diHDHA
  14(R),21(S)-diHDHA = (4Z,7Z,10Z,12E,14R,16Z,19Z,21S)-dihydroxydocosahexaenoate
  14(R),21(R)-diHDHA = (4Z,7Z,10Z,12E,14R,16Z,19Z,21R)-dihydroxydocosahexaenoate
PMID: 19965612, 20631419, 8509425

(3) CYP2E1 oxidises 14(S)-HDHA to 14(S),21(R)-diHDHA and 14(S),21(S)-diHDHA
Inputs: O2 + 14(S)-HDHA + NADPH + H+
Outputs: H2O + 14(S),21(S/R)-diHDHA + NADP+
Location: cytosol
Catalysed by: Homologues of CYP2E1 [endoplasmic reticulum membrane], monooxygenase activity
Where:
  14(S)-HDHA = (14S)-HDoHE(1-)
  14(S),21(S/R)-diHDHA = any of 14(S),21(S)-diHDHA, 14(S),21(R)-diHDHA
  14(S),21(S)-diHDHA = (4Z,7Z,10Z,12E,14S,16Z,19Z,21S)-dihydroxydocosahexaenoate
  14(S),21(R)-diHDHA = (4Z,7Z,10Z,12E,14S,16Z,19Z,21R)-dihydroxydocosahexaenoate
PMID: 15501429, 19965612, 21112969, 21839062, 8509425

Members (6): cyp515A1, cyp515B1, cyp516A1, cyp516B1, cyp522A1, cyp555A1

These steps make up the pathway: Biosynthesis of maresin-like SPMs
Reactome R-DDI-9027307; GO: long-chain fatty acid biosynthetic process (GO:0042759)

Part of: Biosynthesis of maresins

PMID: 25200603, 19965612, 21112969, 19138453, 21839062, 22374140, 17476353, 28630109